Organism: Pleomassaria siparia CBS 279.74. Proteins placed by automatic annotation (unreviewed entries).

Member: molybdopterin-synthase adenylyltransferase (EC 2.7.7.80); molybdopterin synthase sulfurtransferase (EC 2.8.1.11). Genes: uba4 (K504DRAFT_399031, A0A6G1KLC8)
  [molybdopterin-synthase sulfur-carrier protein]-C-terminal Gly-Gly + ATP + H(+) = [molybdopterin-synthase sulfur-carrier protein]-C-terminal Gly-Gly-AMP + diphosphate [RHEA:43616]
  [molybdopterin-synthase sulfur-carrier protein]-C-terminal Gly-Gly-AMP + S-sulfanyl-L-cysteinyl-[cysteine desulfurase] + AH2 = [molybdopterin-synthase sulfur-carrier protein]-C-terminal-Gly-aminoethanethioate + L-cysteinyl-[cysteine desulfurase] + A + AMP + 2 H(+) [RHEA:48612]
Member: tRNA carboxymethyluridine synthase (EC 2.3.1.311). Genes: K504DRAFT_421329 (A0A6G1KQ99)
  uridine(34) in tRNA + acetyl-CoA + S-adenosyl-L-methionine + H2O = 5-(carboxymethyl)uridine(34) in tRNA + 5'-deoxyadenosine + L-methionine + CoA + 2 H(+) [RHEA:61020]
Other members. Genes: K504DRAFT_463606 (A0A6G1JRG3), NCS2 (K504DRAFT_392373, A0A6G1JT91), K504DRAFT_167866 (A0A6G1JUR3), NCS6 (K504DRAFT_390126, A0A6G1JW42), URM1 (K504DRAFT_378327, A0A6G1KC68), K504DRAFT_476157 (A0A6G1KC94), K504DRAFT_405964 (A0A6G1KCI0), K504DRAFT_465791 (A0A6G1KD35)

Pathway: 5-methoxycarbonylmethyl-2-thiouridine-tRNA biosynthesis (trna modification) in Pleomassaria siparia CBS 279.74.
